NAD biosynthesis in Kosakonia sacchari SP1

Genome GCF_000300455.3 (Gammaproteobacteria); 9 of 9 orthologous groups present.

- NadB, Aspartate oxidase (COG0029; EC 1.4.3.16): C813_RS29000 (WP_017459044.1, 539 aa)
- NadA, Quinolinate synthase (COG0379; EC 2.5.1.72): C813_RS38960 (WP_025263686.1, 347 aa)
- NadC, Nicotinate-nucleotide pyrophosphorylase (COG0157; EC 2.4.2.19): C813_RS42010 (WP_025263732.1, 297 aa)
- PncB, Nicotinate phosphoribosyltransferase (COG1488; EC 6.3.4.21): C813_RS24805 (WP_017459878.1, 496 aa), C813_RS37720 (WP_017456207.1, 400 aa)
- NadD, Nicotinate mononucleotide adenylyltransferase (COG1057; EC 2.7.7.18): C813_RS39365 (WP_096325428.1, 213 aa)
- NadE, NAD+ synthase (COG0171; EC 6.3.1.5): C813_RS36100 (WP_017456536.1, 276 aa)
- NadR, Nicotinamide mononucleotide adenylyltransferase (COG1056; EC 2.7.7.1): C813_RS42500 (WP_017457849.1, 408 aa)
- PncC, Nicotinamide mononucleotide deamidase (COG1546; EC 3.5.1.42): C813_RS28160 (WP_017459313.1, 165 aa), C813_RS41105 (WP_017458802.1, 176 aa)
- NadR3, Ribosylnicotinamide kinase (COG3172; EC 2.7.1.22): C813_RS42500 (WP_017457849.1, 408 aa), C813_RS44435 (WP_017459448.1, 334 aa)
